A KEGG organism pathway
Organism: Kaistella faecalis (Prokaryotes > Bacteria > Bacteroidota > Kaistella)
Genes are placed on KEGG's reference pathway by orthology. The organism may not use every step.

[Reaction sequence 1]
Step 1: Pyruvate + Thiamin diphosphate => 2-(alpha-Hydroxyethyl)thiamine diphosphate. Pyruvate + Thiamin diphosphate <=> 2-(alpha-Hydroxyethyl)thiamine diphosphate + CO2 (R00014, EC 1.2.4.1). Catalysed by pyruvate dehydrogenase E1 component subunit alpha: pdhA (LL667_01210); pyruvate dehydrogenase E1 component subunit beta: LL667_03145.
Step 2: 2-(alpha-Hydroxyethyl)thiamine diphosphate + Enzyme N6-(lipoyl)lysine <=> [Dihydrolipoyllysine-residue acetyltransferase] S-acetyldihydrolipoyllysine + Thiamin diphosphate (R03270, EC 1.2.4.1). Catalysed by pyruvate dehydrogenase E1 component subunit alpha: pdhA; pyruvate dehydrogenase E1 component subunit beta: LL667_03145.
Step 3: [Dihydrolipoyllysine-residue acetyltransferase] S-acetyldihydrolipoyllysine => Acetyl-CoA + Enzyme N6-(dihydrolipoyl)lysine. Acetyl-CoA + Enzyme N6-(dihydrolipoyl)lysine <=> CoA + [Dihydrolipoyllysine-residue acetyltransferase] S-acetyldihydrolipoyllysine (R02569, EC 2.3.1.12). Catalysed by pyruvate dehydrogenase E2 component (dihydrolipoyllysine-residue acetyltransferase): LL667_01205.
* Alternative to steps 1-3: Pyruvate => Acetyl-CoA. Pyruvate + CoA + NAD+ <=> Acetyl-CoA + CO2 + NADH + H+ (R00209, EC 1.2.1.104). Catalysed by pyruvate dehydrogenase E1 component subunit alpha: pdhA; pyruvate dehydrogenase E1 component subunit beta: LL667_03145; dihydrolipoyl dehydrogenase: lpdA (LL667_02215), lpdA (LL667_12075); pyruvate dehydrogenase E2 component (dihydrolipoyllysine-residue acetyltransferase): LL667_01205.
Step 4: Enzyme N6-(dihydrolipoyl)lysine <=> Enzyme N6-(lipoyl)lysine. Enzyme N6-(dihydrolipoyl)lysine + NAD+ <=> Enzyme N6-(lipoyl)lysine + NADH + H+ (R07618, EC 1.8.1.4). Catalysed by dihydrolipoyl dehydrogenase: lpdA.

[Reaction sequence 2]
Step 1: Octanoyl-[acp] => [Lipoyl-carrier protein E2]-N6-octanoyl-L-lysine. Octanoyl-[acp] + Lipoyl-carrier protein E2 <=> [Lipoyl-carrier protein E2]-N6-octanoyl-L-lysine + Acyl-carrier protein (R12427, EC 2.3.1.181). Catalysed by lipoyl(octanoyl) transferase: lipB (LL667_01660).
Step 2: [Lipoyl-carrier protein E2]-N6-octanoyl-L-lysine => Enzyme N6-(dihydrolipoyl)lysine. [Lipoyl-carrier protein E2]-N6-octanoyl-L-lysine + [Fe-S] cluster scaffold protein carrying a [4Fe-4S]2+ cluster + 2 S-Adenosyl-L-methionine + 2 Reduced [2Fe-2S] ferredoxin + 8 H+ <=> Enzyme N6-(dihydrolipoyl)lysine + [Fe-S] cluster scaffold protein + 2 Hydrogen sulfide + 4 Fe2+ + 2 L-Methionine + 2 5'-Deoxyadenosine + 2 Oxidized [2Fe-2S] ferredoxin (R12423, EC 2.8.1.8). Catalysed by lipoyl synthase: lipA (LL667_09580).
Step 3: From the substrate of step 1: Octanoyl-[acp] => [Glycine cleavage system H]-N6-octanoyl-L-lysine. Octanoyl-[acp] + Glycine cleavage system H <=> [Glycine cleavage system H]-N6-octanoyl-L-lysine + Acyl-carrier protein (R12428, EC 2.3.1.181). Catalysed by lipoyl(octanoyl) transferase: lipB.
Step 4: [Glycine cleavage system H]-N6-octanoyl-L-lysine => Dihydrolipoylprotein. [Glycine cleavage system H]-N6-octanoyl-L-lysine + [Fe-S] cluster scaffold protein carrying a [4Fe-4S]2+ cluster + 2 S-Adenosyl-L-methionine + 2 Reduced [2Fe-2S] ferredoxin + 8 H+ <=> Dihydrolipoylprotein + [Fe-S] cluster scaffold protein + 2 Hydrogen sulfide + 4 Fe2+ + 2 L-Methionine + 2 5'-Deoxyadenosine + 2 Oxidized [2Fe-2S] ferredoxin (R12424, EC 2.8.1.8). Catalysed by lipoyl synthase: lipA.

[Reaction sequence 3]
Step 1: Glycine + Lipoylprotein <=> [Protein]-S8-aminomethyldihydrolipoyllysine + CO2 (R03425, EC 1.4.4.2). Catalysed by glycine cleavage system P protein (glycine dehydrogenase): gcvP (LL667_11855).
Step 2: [Protein]-S8-aminomethyldihydrolipoyllysine + Tetrahydrofolate <=> Dihydrolipoylprotein + 5,10-Methylenetetrahydrofolate + Ammonia (R04125, EC 2.1.2.10). Catalysed by glycine cleavage system T protein (aminomethyltransferase): gcvT (LL667_10135).
Step 3: Dihydrolipoylprotein <=> Lipoylprotein. Dihydrolipoylprotein + NAD+ <=> Lipoylprotein + NADH + H+ (R03815, EC 1.8.1.4). Catalysed by dihydrolipoyl dehydrogenase: lpdA.
Step 4: From the substrate of step 2: Glycine + Tetrahydrofolate => Ammonia + 5,10-Methylenetetrahydrofolate. Glycine + Tetrahydrofolate + NAD+ <=> 5,10-Methylenetetrahydrofolate + Ammonia + CO2 + NADH + H+ (R01221, EC 1.4.1.27). Catalysed by glycine cleavage system P protein (glycine dehydrogenase): gcvP; dihydrolipoyl dehydrogenase: lpdA; glycine cleavage system T protein (aminomethyltransferase): gcvT; glycine cleavage system H protein: gcvH (LL667_03805).

[Further reactions]
* 2-Oxoglutarate + Thiamin diphosphate => 3-Carboxy-1-hydroxypropyl-ThPP. 2-Oxoglutarate + Thiamin diphosphate <=> 3-Carboxy-1-hydroxypropyl-ThPP + CO2 (R00621, EC 1.2.4.2). Catalysed by 2-oxoglutarate dehydrogenase E1 component: LL667_10860.
* 3-Carboxy-1-hydroxypropyl-ThPP + Enzyme N6-(lipoyl)lysine <=> [Dihydrolipoyllysine-residue succinyltransferase] S-succinyldihydrolipoyllysine + Thiamin diphosphate (R03316, EC 1.2.4.2). Catalysed by 2-oxoglutarate dehydrogenase E1 component: LL667_10860.
* Links Thiamin diphosphate + 3-Methyl-2-oxobutanoic acid and 2-Methyl-1-hydroxypropyl-ThPP. 3-Methyl-2-oxobutanoic acid + Thiamin diphosphate <=> 2-Methyl-1-hydroxypropyl-ThPP + CO2 (R07599, EC 1.2.4.4). Catalysed by 2-oxoisovalerate dehydrogenase E1 component: LL667_11350.
* Links 2-Methyl-1-hydroxypropyl-ThPP + Enzyme N6-(lipoyl)lysine and Thiamin diphosphate + [Dihydrolipoyllysine-residue (2-methylpropanoyl)transferase] S-(2-methylpropanoyl)dihydrolipoyllysine. 2-Methyl-1-hydroxypropyl-ThPP + Enzyme N6-(lipoyl)lysine <=> [Dihydrolipoyllysine-residue (2-methylpropanoyl)transferase] S-(2-methylpropanoyl)dihydrolipoyllysine + Thiamin diphosphate (R07600, EC 1.2.4.4). Catalysed by 2-oxoisovalerate dehydrogenase E1 component: LL667_11350.
* Links Thiamin diphosphate + 4-Methyl-2-oxopentanoate and 3-Methyl-1-hydroxybutyl-ThPP. 4-Methyl-2-oxopentanoate + Thiamin diphosphate <=> 3-Methyl-1-hydroxybutyl-ThPP + CO2 (R07601, EC 1.2.4.4). Catalysed by 2-oxoisovalerate dehydrogenase E1 component: LL667_11350.
* Links 3-Methyl-1-hydroxybutyl-ThPP + Enzyme N6-(lipoyl)lysine and Thiamin diphosphate + [Dihydrolipoyllysine-residue (2-methylpropanoyl)transferase] S-(3-methylbutanoyl)dihydrolipoyllysine. 3-Methyl-1-hydroxybutyl-ThPP + Enzyme N6-(lipoyl)lysine <=> [Dihydrolipoyllysine-residue (2-methylpropanoyl)transferase] S-(3-methylbutanoyl)dihydrolipoyllysine + Thiamin diphosphate (R07602, EC 1.2.4.4). Catalysed by 2-oxoisovalerate dehydrogenase E1 component: LL667_11350.
* Links Thiamin diphosphate + (S)-3-Methyl-2-oxopentanoic acid and 2-Methyl-1-hydroxybutyl-ThPP. (S)-3-Methyl-2-oxopentanoic acid + Thiamin diphosphate <=> 2-Methyl-1-hydroxybutyl-ThPP + CO2 (R07603, EC 1.2.4.4). Catalysed by 2-oxoisovalerate dehydrogenase E1 component: LL667_11350.
* Links 2-Methyl-1-hydroxybutyl-ThPP + Enzyme N6-(lipoyl)lysine and Thiamin diphosphate + [Dihydrolipoyllysine-residue (2-methylpropanoyl)transferase] S-(2-methylbutanoyl)dihydrolipoyllysine. 2-Methyl-1-hydroxybutyl-ThPP + Enzyme N6-(lipoyl)lysine <=> [Dihydrolipoyllysine-residue (2-methylpropanoyl)transferase] S-(2-methylbutanoyl)dihydrolipoyllysine + Thiamin diphosphate (R07604, EC 1.2.4.4). Catalysed by 2-oxoisovalerate dehydrogenase E1 component: LL667_11350.
* [Dihydrolipoyllysine-residue succinyltransferase] S-glutaryldihydrolipoyllysine => Enzyme N6-(dihydrolipoyl)lysine + Glutaryl-CoA. Glutaryl-CoA + Enzyme N6-(dihydrolipoyl)lysine <=> CoA + [Dihydrolipoyllysine-residue succinyltransferase] S-glutaryldihydrolipoyllysine (R02571, EC 2.3.1.61). Catalysed by 2-oxoglutarate dehydrogenase E2 component (dihydrolipoamide succinyltransferase): LL667_01645, odhB (LL667_10865).
* [Dihydrolipoyllysine-residue succinyltransferase] S-succinyldihydrolipoyllysine => Succinyl-CoA + Enzyme N6-(dihydrolipoyl)lysine. Succinyl-CoA + Enzyme N6-(dihydrolipoyl)lysine <=> CoA + [Dihydrolipoyllysine-residue succinyltransferase] S-succinyldihydrolipoyllysine (R02570, EC 2.3.1.61). Catalysed by 2-oxoglutarate dehydrogenase E2 component (dihydrolipoamide succinyltransferase): LL667_01645, odhB.
* (R)-Lipoate => Lipoyl-AMP. ATP + (R)-Lipoate <=> Diphosphate + Lipoyl-AMP (R07770, EC 6.3.1.20). Catalysed by lipoate---protein ligase: LL667_09030.
* Octanoic acid => [Lipoyl-carrier protein E2]-N6-octanoyl-L-lysine. ATP + Octanoic acid + Lipoyl-carrier protein E2 <=> [Lipoyl-carrier protein E2]-N6-octanoyl-L-lysine + AMP + Diphosphate (R12429, EC 6.3.1.20). Catalysed by lipoate---protein ligase: LL667_09030.
* (R)-Lipoate => Lipoylprotein. ATP + (R)-Lipoate + Glycine cleavage system H <=> Lipoylprotein + AMP + Diphosphate (R12433, EC 6.3.1.20). Catalysed by lipoate---protein ligase: LL667_09030.
* Dihydrolipoate => Dihydrolipoyl-AMP. ATP + Dihydrolipoate <=> Dihydrolipoyl-AMP + Diphosphate (R12434). Catalysed by lipoate---protein ligase: LL667_09030.
* (R)-Lipoate => Enzyme N6-(lipoyl)lysine. ATP + (R)-Lipoate + Lipoyl-carrier protein E2 <=> Enzyme N6-(lipoyl)lysine + AMP + Diphosphate (R12449, EC 6.3.1.20). Catalysed by lipoate---protein ligase: LL667_09030.

This pathway is Lipoic acid metabolism - Kaistella faecalis.
KEGG pathway cfae00785
Class: Metabolism > Metabolism of cofactors and vitamins

[Modules complete in this genome]
* Glycine cleavage system (M00621)
* Pyruvate oxidation, pyruvate => acetyl-CoA (M00307)
* Lipoic acid biosynthesis, plants and bacteria, octanoyl-ACP => dihydrolipoyl-E2/H (M00881)
